Biosynthesis of various plant secondary metabolites - Photobacterium ganghwense
KEGG pathway pgh00999
Organism: Photobacterium ganghwense (Prokaryotes > Bacteria > other Gammaproteobacteria > Photobacterium)
Projected from a reference pathway through KEGG orthologs, so not all of it need apply to this organism.
Only part of this genome's gene assignments is listed here.
Class: Metabolism > Biosynthesis of other secondary metabolites

[Reactions]
  L-Methionine => S-Adenosyl-L-methionine. Orthophosphate + Diphosphate + S-Adenosyl-L-methionine <=> ATP + L-Methionine + H2O (R00177, EC 2.5.1.6). Catalysed by S-adenosylmethionine synthetase: metK (FH974_02325).
  3-Dehydroshikimate => 3,5-Dehydroshikimate. 3-Dehydroshikimate + NADP+ <=> 3,5-Dehydroshikimate + NADPH + H+ (R12885, EC 1.1.1.25). Catalysed by shikimate dehydrogenase: aroE (FH974_15690).
